MapMan bin: Phytohormone action > salicylic acid > transport
Species: Solanum lycopersicum
Database: MapMan bin assignment (PLAZA 5.0)
Identifier: 11.8.4
Parent bin: Phytohormone action > salicylic acid
Child terms with annotated genes: Phytohormone action > salicylic acid > transport > salicylic acid transporter (EDS5) (2)

Phytohormone action > salicylic acid > transport > salicylic acid transporter (EDS5) (2):
LOC101245102, Solyc10g054100.3
